KBase model GCF_001305655.1: Fatty acid elongation
Organism: Halanaeroarchaeum sulfurireducens
12 reactions and 4 genes.
The model file names no subsystems; reactions are grouped by the subsystem or pathway that their identifiers have in BiGG, VMH, KEGG or MetaCyc, so a group may be only a fragment of its pathway.

- Acetyl-CoA + Hexanoyl-CoA ⇌ CoA + 3-Oxooctanoyl-CoA in the cytosol. Hexanoyl-CoA:acetyl-CoA C-acyltransferase (EC 2.3.1.16), encoded by HLASA_RS06455. KEGG R04747.
- (S)-Hydroxydecanoyl-CoA ⇌ H2O + (2E)-Decenoyl-CoA in the cytosol. (S)-Hydroxydecanoyl-CoA hydro-lyase (EC 4.2.1.17, 4.2.1.74), encoded by HLASA_RS03560 and HLASA_RS02665 and HLASA_RS00350. KEGG R04744.
- (S)-3-Hydroxydodecanoyl-CoA ⇌ H2O + (2E)-Dodecenoyl-CoA in the cytosol. (S)-3-Hydroxydodecanoyl-CoA hydro-lyase (EC 4.2.1.17, 4.2.1.74), encoded by HLASA_RS03560 and HLASA_RS02665 and HLASA_RS00350. KEGG R04170.
- (S)-3-Hydroxyhexadecanoyl-CoA ⇌ H2O + (2E)-Hexadecenoyl-CoA in the cytosol. (S)-3-Hydroxyhexadecanoyl-CoA hydro-lyase (EC 4.2.1.17, 4.2.1.74), encoded by HLASA_RS03560 and HLASA_RS02665 and HLASA_RS00350. KEGG R04738.
- Acetyl-CoA + Octanoyl-CoA ⇌ CoA + 3-Oxodecanoyl-CoA in the cytosol. Octanoyl-CoA:acetyl-CoA C-acyltransferase (EC 2.3.1.16), encoded by HLASA_RS06455. KEGG R03778.
- Acetyl-CoA + Myristoyl-CoA ⇌ CoA + 3-Oxopalmitoyl-CoA in the cytosol. myristoyl-CoA:acetylCoA C-myristoyltransferase (EC 2.3.1.155, 2.3.1.16), encoded by HLASA_RS06455. KEGG R03991.
- (S)-Hydroxyoctanoyl-CoA ⇌ H2O + (2E)-Octenoyl-CoA in the cytosol. (S)-Hydroxyoctanoyl-CoA hydro-lyase (EC 4.2.1.17, 4.2.1.74), encoded by HLASA_RS03560 and HLASA_RS02665 and HLASA_RS00350. KEGG R04746.
- Acetyl-CoA + Decanoyl-CoA ⇌ CoA + 3-Oxododecanoyl-CoA in the cytosol. Decanoyl-CoA:acetyl-CoA C-acyltransferase (EC 2.3.1.16), encoded by HLASA_RS06455. KEGG R04742.
- Acetyl-CoA + Butyryl-CoA ⇌ CoA + 3-Oxohexanoyl-CoA in the cytosol. butanoyl-CoA:acetyl-CoA C-butanoyltransferase (EC 2.3.1.16, 2.3.1.9), encoded by HLASA_RS06455. KEGG R01177.
- (S)-3-Hydroxytetradecanoyl-CoA ⇌ H2O + (2E)-Tetradecenoyl-CoA in the cytosol. (S)-3-Hydroxytetradecanoyl-CoA hydro-lyase (EC 4.2.1.17, 4.2.1.74), encoded by HLASA_RS03560 and HLASA_RS02665 and HLASA_RS00350. KEGG R04740.
- Acetyl-CoA + Lauroyl-CoA ⇌ CoA + 3-Oxotetradecanoyl-CoA in the cytosol. Lauroyl-CoA:acetyl-CoA C-acyltransferase (EC 2.3.1.16), encoded by HLASA_RS06455. KEGG R03858.
- 14 NADPH + Acetyl-CoA + 20 H+ + 7 Malonyl-CoA → 6 H2O + 14 NADP + 8 CoA + 7 CO2 + Palmitate in the cytosol. b-ketoacyl synthetase (palmitate, n-C16:0), no gene assigned.

Genes: HLASA_RS06455, HLASA_RS03560, HLASA_RS02665, HLASA_RS00350